Dimethylallyl diphosphate biosynthesis in Marihabitans asiaticum

Class: Isoprenoid biosynthesis. Proteins placed by automatic annotation (unreviewed entries).

Sub-pathway: dimethylallyl diphosphate from (2E)-4-hydroxy-3-methylbutenyl diphosphate
Step 1 of 1: 4-hydroxy-3-methylbut-2-enyl diphosphate reductase (EC 1.17.7.4). Genes: ispH (FB557_0829, A0A560WHV8)
  isopentenyl diphosphate + 2 oxidized [2Fe-2S]-[ferredoxin] + H2O = (2E)-4-hydroxy-3-methylbut-2-enyl diphosphate + 2 reduced [2Fe-2S]-[ferredoxin] + 2 H(+) [RHEA:24488]
  dimethylallyl diphosphate + 2 oxidized [2Fe-2S]-[ferredoxin] + H2O = (2E)-4-hydroxy-3-methylbut-2-enyl diphosphate + 2 reduced [2Fe-2S]-[ferredoxin] + 2 H(+) [RHEA:24825]

Sub-pathway: dimethylallyl diphosphate from isopentenyl diphosphate
Step 1 of 1: isopentenyl-diphosphate Delta-isomerase (EC 5.3.3.2). Genes: idi (FB557_1933, A0A560WA66)
  isopentenyl diphosphate = dimethylallyl diphosphate [RHEA:23284]
